Organism: Peribacillus butanolivorans PHB-7a, genome GCF_003410415.1 (Bacilli); 1 of 7 orthologous groups of one pathway present.

- DotG, Type IVB secretion/DNA transfer system protein DotG/IcmE, contains pentapeptide repeats (COG1357): DTO10_RS07965 (WP_098178019.1, 239 aa)
Not found in this genome: DotC (COG6034), DotD (COG6035), DotE (COG6036), DotF (COG6037), DotH (COG6038), DotN (COG6039)

Pathway or system: Type IVB secretion/DNA transfer system.
